DUMP biosynthesis in Nonomuraea wenchangensis

Class: Pyrimidine metabolism. Proteins placed by automatic annotation (unreviewed entries).

Sub-pathway: dUMP from dCTP
Step 1 of 1: dCTP deaminase (dUMP-forming) (EC 3.5.4.30). Genes: dcd (SAMN05421811_103659, A0A1I0FZG6)
  dCTP + 2 H2O = dUMP + NH4(+) + diphosphate [RHEA:19205]

Sub-pathway: dUMP from dCTP (dUTP route)
Step 2 of 2: dUTP diphosphatase (EC 3.6.1.23). Genes: dut (SAMN05421811_10532, A0A1I0IMA1)
  dUTP + H2O = dUMP + diphosphate + H(+) [RHEA:10248]
